Organism: Runella slithyformis DSM 19594, genome GCF_000218895.1 (Bacteroidota); 7 of 9 orthologous groups of one pathway present.

- NadB, Aspartate oxidase (COG0029; EC 1.4.3.16): RUNSL_RS05785 (WP_013926912.1, 527 aa)
  L-aspartate + O2 = iminosuccinate + H2O2
- NadA, Quinolinate synthase (COG0379; EC 2.5.1.72): RUNSL_RS18250 (WP_013929383.1, 332 aa)
  iminosuccinate + dihydroxyacetone phosphate = quinolinate + phosphate + 2 H2O + H(+)
- NadC, Nicotinate-nucleotide pyrophosphorylase (COG0157; EC 2.4.2.19): RUNSL_RS20140 (WP_013929752.1, 277 aa)
  nicotinate beta-D-ribonucleotide + CO2 + diphosphate = quinolinate + 5-phospho-alpha-D-ribose 1-diphosphate + 2 H(+)
- NadD, Nicotinate mononucleotide adenylyltransferase (COG1057; EC 2.7.7.18): RUNSL_RS03615 (WP_013926486.1, 190 aa)
  nicotinate beta-D-ribonucleotide + ATP + H(+) = deamido-NAD(+) + diphosphate
- NadE, NAD+ synthase (COG0171; EC 6.3.1.5): RUNSL_RS12430 (WP_013928242.1, 674 aa)
  deamido-NAD(+) + NH4(+) + ATP = AMP + diphosphate + NAD(+) + H(+)
- PncC, Nicotinamide mononucleotide deamidase (COG1546; EC 3.5.1.42): RUNSL_RS26295 (WP_013930925.1, 415 aa), RUNSL_RS29215 (WP_013921790.1, 158 aa)
  beta-nicotinamide D-ribonucleotide + H2O = nicotinate beta-D-ribonucleotide + NH4(+)
- NadR3, Ribosylnicotinamide kinase (COG3172; EC 2.7.1.22): RUNSL_RS09880 (WP_041340524.1, 68 aa)
  beta-nicotinamide D-riboside + ATP = beta-nicotinamide D-ribonucleotide + ADP + H(+)
Not found in this genome: PncB (COG1488), NadR (COG1056)

Pathway or system: NAD biosynthesis.
